Pathway: Atrazine degradation - Pseudomonas simiae PCL1751
KEGG pathway pfw00791
Organism: Pseudomonas simiae PCL1751 (Prokaryotes > Bacteria > other Gammaproteobacteria > Pseudomonas)
Derived from the reference map by orthology, which does not show that the pathway is active here.
Class: Metabolism > Xenobiotics biodegradation and metabolism

Reactions:
  Urea => CO2. Urea + H2O <=> CO2 + 2 Ammonia (R00131, EC 3.5.1.5). Catalysed by urease subunit alpha: ureC (PF1751_v1c05430); urease subunit beta: ureB (PF1751_v1c05440); urease subunit gamma: ureA (PF1751_v1c05470).
  Urea => HCO3-. Urea + 2 H2O <=> HCO3- + 2 Ammonia (R13420, EC 3.5.1.5). Catalysed by urease subunit alpha: ureC; urease subunit beta: ureB; urease subunit gamma: ureA.
